Non-homologous end-joining - Legionella clemsonensis
KEGG pathway lcd03450
Organism: Legionella clemsonensis (Prokaryotes > Bacteria > other Gammaproteobacteria > Legionella)
Genes are placed on KEGG's reference pathway by orthology. The organism may not use every step.
Class: Genetic Information Processing > Replication and repair

Nonhomologous end joining (NHEJ) eliminates DNA double-strand breaks (DSBs) by direct ligation. NHEJ involves binding of the KU heterodimer to double-stranded DNA ends, recruitment of DNA-PKcs (MRX complex in yeast), processing of ends, and recruitment of the DNA ligase IV (LIG4)-XRCC4 complex, which brings about ligation. A recent study shows that bacteria accomplish NHEJ using just two proteins (Ku and DNA ligase), whereas eukaryotes require many factors. NHEJ repairs DSBs at all stages of the cell cycle, bringing about the ligation of two DNA DSBs without the need for sequence homology, and so is error-prone.

Genes
  ykoV (clem_01135): putative DNA repair protein YkoV [K10979]
  ykoU (clem_10160): putative ATP-dependent DNA ligase YkoU [K01971; EC 6.5.1.1]
  clem_10165: Putative DNA ligase-like protein/MT0965 [K01971; EC 6.5.1.1]
